Organism: Paracoccus sigandri. Proteins placed by automatic annotation (unreviewed entries).

Other members. Genes: cobA (D3P05_16480, A0A419A3E2)

Pathway: siroheme biosynthesis (porphyrin-containing compound metabolism) in Paracoccus sigandri.
